AMP biosynthesis via de novo pathway in Vibrio scophthalmi

Class: Purine metabolism. Proteins placed by automatic annotation (unreviewed entries).

Sub-pathway: AMP from IMP
Step 1 of 2: adenylosuccinate synthase (EC 6.3.4.4). Genes: purA (VSVS05_02524, A0A1B1NKP0), purA (VSVS05_01371, A0A1C7F9T3)
  IMP + L-aspartate + GTP = N(6)-(1,2-dicarboxyethyl)-AMP + GDP + phosphate + 2 H(+) [RHEA:15753]
Step 2 of 2: adenylosuccinate lyase (EC 4.3.2.2). Genes: purB (VSVS05_00899, A0A1B1NQE3)
  N(6)-(1,2-dicarboxyethyl)-AMP = fumarate + AMP [RHEA:16853]
  (2S)-2-[5-amino-1-(5-phospho-beta-D-ribosyl)imidazole-4-carboxamido]succinate = 5-amino-1-(5-phospho-beta-D-ribosyl)imidazole-4-carboxamide + fumarate [RHEA:23920]
